Nucleotide metabolism > pyrimidines > salvage pathway > uridine/cytidine kinase (UCK)
Brassica napus, MapMan bin assignment (PLAZA 5.0)

Identifier: 6.2.2.1
Parent bin: Nucleotide metabolism > pyrimidines > salvage pathway

Genes assigned to this bin (14):
A01p17780, A02p35160, A04p13930, A06p41420, A08p00280, A09p03420, A10p13230, C01p22500, C02p53810, C03p93240, C04p47710, C07p36220, C09p03630, C09p47120
